Pathway: Pyruvate metabolism - Syntrophomonas wolfei
KEGG pathway swo00620
Organism: Syntrophomonas wolfei (Prokaryotes > Bacteria > Clostridia > Syntrophomonas)
The steps and any description are KEGG's general ones. This genome's genes are matched to them by orthology.
Class: Metabolism > Carbohydrate metabolism

Phosphate acetyltransferase-acetate kinase pathway, acetyl-CoA => acetate (module M00579, complete in this genome)
1) Acetyl-CoA <=> Acetyl phosphate. Acetyl-CoA + Orthophosphate <=> CoA + Acetyl phosphate (R00230, EC 2.3.1.8). Catalysed by phosphate acetyltransferase: Swol_0767.
2) Acetyl phosphate <=> Acetate. ATP + Acetate <=> ADP + Acetyl phosphate (R00315, EC 2.7.2.1). Catalysed by acetate kinase: Swol_0768.

Further reactions
  Pyruvate <=> Acetyl-CoA. 2 Reduced ferredoxin + Acetyl-CoA + CO2 + 2 H+ <=> 2 Oxidized ferredoxin + Pyruvate + CoA (R01196, EC 1.2.7.1, 1.2.7.11). Catalysed by pyruvate ferredoxin oxidoreductase alpha subunit: Swol_1375, Swol_2235; pyruvate ferredoxin oxidoreductase beta subunit: Swol_1374, Swol_2234; pyruvate ferredoxin oxidoreductase delta subunit: Swol_1376, Swol_2236; pyruvate ferredoxin oxidoreductase gamma subunit: Swol_1377, Swol_2237; 2-oxoglutarate/2-oxoacid ferredoxin oxidoreductase subunit alpha: Swol_0036, Swol_1400; 2-oxoglutarate/2-oxoacid ferredoxin oxidoreductase subunit beta: Swol_0037, Swol_1399.
  Enzyme N6-(dihydrolipoyl)lysine <=> Enzyme N6-(lipoyl)lysine. Enzyme N6-(dihydrolipoyl)lysine + NAD+ <=> Enzyme N6-(lipoyl)lysine + NADH + H+ (R07618, EC 1.8.1.4). Catalysed by dihydrolipoyl dehydrogenase: Swol_1978.
  Pyruvate <=> Phosphoenolpyruvate. ATP + Pyruvate + Orthophosphate <=> AMP + Phosphoenolpyruvate + Diphosphate (R00206, EC 2.7.9.1). Catalysed by pyruvate, orthophosphate dikinase: Swol_1512.
  Phosphoenolpyruvate => Pyruvate. ATP + Pyruvate <=> ADP + Phosphoenolpyruvate (R00200, EC 2.7.1.40). Catalysed by pyruvate kinase: Swol_2040.
  Acetyl-CoA + Formate <=> Pyruvate. Acetyl-CoA + Formate <=> CoA + Pyruvate (R00212, EC 2.3.1.54). Catalysed by formate C-acetyltransferase: Swol_1048.
  Acetyl-CoA => Acetoacetyl-CoA. 2 Acetyl-CoA <=> CoA + Acetoacetyl-CoA (R00238, EC 2.3.1.9). Catalysed by acetyl-CoA C-acetyltransferase: Swol_0308, Swol_0675, Swol_0789, Swol_1486, Swol_1934, Swol_2051.
  Acetyl-CoA => (R)-2-Hydroxybutane-1,2,4-tricarboxylate. Acetyl-CoA + H2O + 2-Oxoglutarate <=> (R)-2-Hydroxybutane-1,2,4-tricarboxylate + CoA (R00271, EC 2.3.3.14). Catalysed by homocitrate synthase NifV: Swol_0375.
  Pyruvate => Oxaloacetate. ATP + Pyruvate + HCO3- <=> ADP + Orthophosphate + Oxaloacetate (R00344, EC 6.4.1.1). Catalysed by pyruvate carboxylase: Swol_0519.
  Acetyl-CoA => Malonyl-CoA. ATP + Acetyl-CoA + HCO3- <=> ADP + Orthophosphate + Malonyl-CoA (R00742, EC 6.4.1.2). Catalysed by acetyl-CoA carboxylase, biotin carboxylase subunit: Swol_0559; acetyl-CoA carboxylase carboxyl transferase subunit alpha: Swol_1845; acetyl-CoA carboxylase carboxyl transferase subunit beta: Swol_1846.
  Acetyl-CoA => alpha-Isopropylmalate. alpha-Isopropylmalate + CoA <=> Acetyl-CoA + 3-Methyl-2-oxobutanoic acid + H2O (R01213, EC 2.3.3.13). Catalysed by 2-isopropylmalate synthase: Swol_2139, Swol_2143.
  Phosphoenolpyruvate => Pyruvate. Nucleoside triphosphate + Pyruvate <=> NDP + Phosphoenolpyruvate (R02320, EC 2.7.1.40). Catalysed by pyruvate kinase: Swol_2040.
  Oxaloacetate => Pyruvate. Oxaloacetate + 2 Sodium cation <=> Pyruvate + CO2 + 2 Sodium cation (R12212, EC 7.2.4.2). Catalysed by oxaloacetate decarboxylase (Na+ extruding) subunit alpha: Swol_0558.
  (R)-S-Lactoylglutathione => (R)-Lactate. (R)-S-Lactoylglutathione + H2O <=> Glutathione + (R)-Lactate (R01736, EC 3.1.2.6). Catalysed by hydroxyacylglutathione hydrolase: Swol_0808.

Modules complete in this genome
  Phosphate acetyltransferase-acetate kinase pathway, acetyl-CoA => acetate (M00579)
  Pyruvate oxidation, pyruvate => acetyl-CoA (M00307)
